Hydrogen sulfide biosynthesis in Sporisorium graminicola

Class: Sulfur metabolism. Proteins placed by automatic annotation (unreviewed entries).

Sub-pathway: sulfite from sulfate
Step 1 of 3: sulfate adenylyltransferase (EC 2.7.7.4); adenylyl-sulfate kinase (EC 2.7.1.25). Genes: MET3 (EX895_004500, A0A4U7KPQ3)
  sulfate + ATP + H(+) = adenosine 5'-phosphosulfate + diphosphate [RHEA:18133]
  adenosine 5'-phosphosulfate + ATP = 3'-phosphoadenylyl sulfate + ADP + H(+) [RHEA:24152]
Step 2 of 3: adenylyl-sulfate kinase (EC 2.7.1.25). Genes: EX895_003805 (A0A4U7KUV3)
  adenosine 5'-phosphosulfate + ATP = 3'-phosphoadenylyl sulfate + ADP + H(+) [RHEA:24152]
